Fructose and mannose metabolism in Rhodococcus sp. Leaf225
Subsystem of Rhodococcus_sp__Leaf225_SEED_model (roschlec/phdproject), a genome-scale metabolic model of Rhodococcus sp. Leaf225. It holds 10 reactions and 17 genes.
The model file names no subsystems; reactions are grouped by the subsystem or pathway that their identifiers have in BiGG, VMH, KEGG or MetaCyc, so a group may be only a fragment of its pathway.

1. GDP mannose 4 6 hydro lyase GDP 4 dehydro 6 deoxy D mannose forming (rxn00642_c0), EC 4.2.1.47
   GDP-mannose → H2O + GDP-4-dehydro-D-rhamnose  (cytosol_0)
   Genes: fig|1736300.4.peg.4198 or fig|1736300.4.peg.4202

2. D-sorbitol-6-phosphate:NAD 2-oxidoreductase (rxn03886_c0), EC 1.1.1.140
   NAD + Sorbitol 6-phosphate ⇌ NADH + H+ + D-fructose-6-phosphate  (cytosol_0)
   Genes: (fig|1736300.4.peg.4090 or fig|1736300.4.peg.4041) or (fig|1736300.4.peg.4041 or fig|1736300.4.peg.4090)

3. ATP:6-deoxy-L-galactose 1-phosphotransferase (rxn02262_c0), EC 2.7.1.52
   ATP + L-Fucose ⇌ ADP + H+ + L-Fucose 1-phosphate  (cytosol_0)
   Genes: fig|1736300.4.peg.724 or fig|1736300.4.peg.2424

4. D-Glucitol:NAD+ 2-oxidoreductase (rxn00634_c0), EC 1.1.1.124, 1.1.1.138, 1.1.1.14
   NAD + Sorbitol ⇌ NADH + H+ + D-Fructose  (cytosol_0)
   Genes: fig|1736300.4.peg.699 or fig|1736300.4.peg.1255

5. ATP:D-fructose 1-phosphotransferase (rxn00627_c0), EC 2.7.1.3
   ATP + D-Fructose ⇌ ADP + H+ + D-fructose-1-phosphate  (cytosol_0)
   Genes: fig|1736300.4.peg.615 or fig|1736300.4.peg.3848

6. ATP:D-fructose-1-phosphate 6-phosphotransferase (rxn01492_c0), EC 2.7.1.56
   ATP + D-fructose-1-phosphate ⇌ ADP + H+ + D-fructose-1,6-bisphosphate  (cytosol_0)
   Genes: fig|1736300.4.peg.724 and (fig|1736300.4.peg.724 or fig|1736300.4.peg.2424)

7. D-Fructose 1-phosphate D-glyceraldehyde-3-phosphate-lyase (rxn01870_c0), EC 4.1.2.13
   D-fructose-1-phosphate ⇌ Glycerone-phosphate + D-Glyceraldehyde  (cytosol_0)
   Genes: fig|1736300.4.peg.4046

8. ATP:D-glyceraldehyde 3-phosphotransferase (rxn00780_c0), EC 2.7.1.28
   ATP + D-Glyceraldehyde ⇌ ADP + H+ + Glyceraldehyde3-phosphate  (cytosol_0)
   Genes: fig|1736300.4.peg.2048 or fig|1736300.4.peg.3332

9. D-Mannitol:NAD+ 2-oxidoreductase (rxn00629_c0), EC 1.1.1.11, 1.1.1.124, 1.1.1.138
   NAD + D-Mannitol ⇌ NADH + H+ + D-Fructose  (cytosol_0)
   Genes: fig|1736300.4.peg.1254 or fig|1736300.4.peg.3852

10. D-Mannose 6-phosphate 1,6-phosphomutase (rxn01329_c0), EC 5.4.2.8
   D-mannose-6-phosphate ⇌ D-Mannose1-phosphate  (cytosol_0)
   Genes: fig|1736300.4.peg.2854 or fig|1736300.4.peg.2783

Genes: fig|1736300.4.peg.4198, fig|1736300.4.peg.4202, fig|1736300.4.peg.2048, fig|1736300.4.peg.3332, fig|1736300.4.peg.724, fig|1736300.4.peg.2424, fig|1736300.4.peg.4090, fig|1736300.4.peg.4041, fig|1736300.4.peg.615, fig|1736300.4.peg.3848, fig|1736300.4.peg.4046, fig|1736300.4.peg.699, fig|1736300.4.peg.1255, fig|1736300.4.peg.1254, fig|1736300.4.peg.3852, fig|1736300.4.peg.2854, fig|1736300.4.peg.2783